DNA replication - Gimesia maris
KEGG pathway gmr03030
Organism: Gimesia maris (Prokaryotes > Bacteria > Planctomycetota > Gimesia)
Derived from the reference map by orthology, which does not show that the pathway is active here.
Class: Genetic Information Processing > Replication and repair

Genes:
* dnaE (GmarT_24380): DNA polymerase III subunit alpha [K02337; EC 2.7.7.7]
* dnaX_1 (GmarT_27520): DNA polymerase III subunit tau [K02343; EC 2.7.7.7]
* dnaX_2 (GmarT_43250): DNA polymerase III subunit tau [K02341; EC 2.7.7.7]
* GmarT_44620: DNA polymerase III subunit delta [K02340; EC 2.7.7.7]
* dnaN (GmarT_00020): DNA polymerase III subunit beta [K02338; EC 2.7.7.7]
* dnaC (GmarT_13140): Replicative DNA helicase [K02314; EC 5.6.2.3]
* dnaG (GmarT_45630): DNA primase [K02316; EC 2.7.7.101]
* ssb (GmarT_13120): Single-stranded DNA-binding protein [K03111]
* rnhA (GmarT_43150): Ribonuclease HI [K03469; EC 3.1.26.4]
* polA (GmarT_39690): DNA polymerase I [K02335; EC 2.7.7.7]
* ligA (GmarT_31440): DNA ligase [K01972; EC 6.5.1.2]
